A KEGG organism pathway
Organism: Cryptococcus gattii (Eukaryotes > Fungi > Basidiomycetes > Tremellomycetes)
The steps and any description are KEGG's general ones. This genome's genes are matched to them by orthology.

[Genes]
CGB_A7550W: alpha-mannosidase [K01191; EC 3.2.1.24]
CGB_F1600C: beta-hexosaminidase precursor [K12373; EC 3.2.1.52]

Name of this pathway: Other glycan degradation - Cryptococcus gattii
KEGG pathway cgi00511
Class: Metabolism > Glycan biosynthesis and metabolism

[Related pathways]
N-Glycan biosynthesis; Glycosphingolipid biosynthesis - ganglio series
